AGORA2 Rubrobacter aplysinae RV113: Thiamine metabolism
Organism: Rubrobacter aplysinae RV113
7 reactions and 8 genes.

1. hydroxyethylthiazole kinase (HETZK), EC 2.7.1.50
   4-Methyl-5-(2-hydroxyethyl)-thiazole + ATP → 4-Methyl-5-(2-phosphoethyl)-thiazole + ADP + H+  (cytosol)
   Genes: ABD53_RS02250

2. thiamine-phosphate diphosphorylase (TMPPP), EC 2.5.1.3
   2-Methyl-4-amino-5-hydroxymethylpyrimidine diphosphate + 4-Methyl-5-(2-phosphoethyl)-thiazole + H+ → Diphosphate + Thiamin monophosphate  (cytosol)
   Genes: ABD53_RS02235

3. thiamine-phosphate kinase (TMPK), EC 2.7.4.16
   ATP + Thiamin monophosphate → ADP + Thiamine diphosphate  (cytosol)
   Genes: ABD53_RS02225

4. hydroxymethylpyrimidine kinase (ATP) (HMPK1), EC 2.7.1.49
   4-Amino-5-hydroxymethyl-2-methylpyrimidine + ATP → 4-Amino-2-methyl-5-phosphomethylpyrimidine + ADP + H+  (cytosol)
   Genes: ABD53_RS02255

5. phosphomethylpyrimidine kinase (PMPK), EC 2.7.4.7
   4-Amino-2-methyl-5-phosphomethylpyrimidine + ATP → 2-Methyl-4-amino-5-hydroxymethylpyrimidine diphosphate + ADP  (cytosol)
   Genes: ABD53_RS02255

6. thiazole phosphate synthesis (THZPSN)
   ATP + L-cysteine + 1-deoxy-D-xylulose 5-phosphate + L-tyrosine → 4-Hydroxy-benzyl alcohol + 4-Methyl-5-(2-phosphoethyl)-thiazole + L-alanine + AMP + CO2 + H2O + H+ + Diphosphate  (cytosol)
   Genes: (ABD53_RS12965 or ABD53_RS11965 or ABD53_RS12585) and unknown genes and ABD53_RS00750 and unknown genes

7. Thiamin Pyrophosphokinase (Ec 2.7.6.2) (TMDPK)
   ATP + Thiamin → AMP + H+ + Thiamine diphosphate  (cytosol)

Genes: ABD53_RS02250, ABD53_RS02255, ABD53_RS12965, ABD53_RS11965, ABD53_RS12585, ABD53_RS00750, ABD53_RS02225, ABD53_RS02235